Pathway: Virion - Hepatitis viruses - Sciurus carolinensis (gray squirrel)
KEGG pathway ncar03272
Organism: Sciurus carolinensis (gray squirrel) (Eukaryotes > Animals > Mammals > Rodents)
Projected from a reference pathway through KEGG orthologs, so not all of it need apply to this organism.
Class: Genetic Information Processing > Information processing in viruses

## Genes
- Dpp4 (124980626): dipeptidyl peptidase 4 [K01278; EC 3.4.14.5]
- Egfr (124990601): epidermal growth factor receptor isoform X1 [K04361; EC 2.7.10.1]
- Cldn25 (124958071): putative claudin-25 [K06087]
- Cldn19 (124961321): claudin-19 [K06087]
- Cldn6 (124970096): claudin-6 isoform X1 [K06087]
- Cldn9 (124970098): claudin-9 [K06087]
- Cldn3 (124970156): claudin-3 [K06087]
- Cldn4 (124970343): claudin-4 [K06087]
- Cldn15 (124970511): claudin-15 isoform X1 [K06087]
- Cldn2 (124971326): claudin-2 [K06087]
- Cldn34 (124973561): claudin-34-like [K06087]
- Cldn7 (124979596): claudin-7 [K06087]
- 124981916: putative claudin-24 [K06087]
- Cldn22 (124983086): claudin-22-like [K06087]
- Cldn23 (124983153): claudin-23 [K06087]
- Cldn10 (124984601): claudin-10 isoform X1 [K06087]
- Cldn20 (124988159): claudin-20-like [K06087]
- Cldn12 (124990694): claudin-12 [K06087]
- Cldn5 (124990896): claudin-5 [K06087]
- Cldn18 (124992371): claudin-18 isoform X1 [K06087]
- Cldn1 (124993128): claudin-1 [K06087]
- Cldn16 (124993130): claudin-16 [K06087]
- Cldn14 (124993193): claudin-14 [K06087]
- Cldn8 (124993270): claudin-8 [K06087]
- Cldn17 (124993271): claudin-17 [K06087]
- Cldn11 (124993420): claudin-11 [K06087]
- Ocln (124987484): occludin [K06088]
- Hspg2 (124980329): LOW QUALITY PROTEIN: basement membrane-specific heparan sulfate proteoglycan core protein-like [K06255]
- Cd9 (124982366): CD9 antigen [K06460]
- Cd63 (124983579): CD63 antigen [K06497]
- Cd81 (124958659): CD81 antigen [K06508]
- Lamp2 (124971354): lysosome-associated membrane glycoprotein 2-like isoform X1 [K06528]
- Lamp1 (124985137): lysosome-associated membrane glycoprotein 1-like [K06528]
- Epcam (124963049): epithelial cell adhesion molecule-like [K06737]
- Tsg101 (124960293): tumor susceptibility gene 101 protein [K12183]
- Chmp4a (124974775): charged multivesicular body protein 4a [K12194]
- Chmp4b (124977873): charged multivesicular body protein 4b [K12194]
- Vps4b (124965664): vacuolar protein sorting-associated protein 4B [K12196]
- Vps4a (124967487): vacuolar protein sorting-associated protein 4A isoform X1 [K12196]
- Chmp1b (124965706): charged multivesicular body protein 1b [K12197]
- Chmp1a (124967505): charged multivesicular body protein 1a [K12197]
- Pdcd6ip (124968427): programmed cell death 6-interacting protein isoform X1 [K12200]
- Ldlr (124968885): low-density lipoprotein receptor-like [K12473]
- Scarb1 (124990716): scavenger receptor class B member 1 isoform X1 [K13885]
- Slc10a1 (124976168): solute carrier family 10 (sodium/bile acid cotransporter), member 1 [K14341]
- Chmp7 (124983627): charged multivesicular body protein 7 isoform X1 [K15053]
- Ist1 (124966768): vacuolar protein sorting-associated protein IST1 [K19476]
- Tgoln2 (124963183): trans-Golgi network integral membrane protein [K27870]
